Base excision repair - Talpa occidentalis (Iberian mole)
KEGG pathway tod03410
Organism: Talpa occidentalis (Iberian mole) (Eukaryotes > Animals > Mammals > Eulipotyphla)
The steps and any description are KEGG's general ones. This genome's genes are matched to them by orthology.
Class: Genetic Information Processing > Replication and repair

[Genes]
  POLE (119245099): DNA polymerase epsilon catalytic subunit A [K02324; EC 2.7.7.7]
  POLE2 (119239064): DNA polymerase epsilon subunit 2 isoform X3 [K02325; EC 2.7.7.7]
  POLE3 (119232274): DNA polymerase epsilon subunit 3 [K02326; EC 2.7.7.7]
  POLD1 (119249610): DNA polymerase delta catalytic subunit [K02327; EC 2.7.7.7]
  POLD2 (119231225): DNA polymerase delta subunit 2 isoform X1 [K02328]
  POLB (119257854): DNA polymerase beta [K02330; EC 2.7.7.7, 4.2.99.-]
  POLG (119244290): DNA polymerase subunit gamma-1 isoform X2 [K02332; EC 2.7.7.7]
  POLG2 (119231616): DNA polymerase gamma 2 [K02333]
  POLD3 (119255625): DNA polymerase delta subunit 3 isoform X1 [K03504]
  POLD4 (119249917): DNA polymerase delta subunit 4 [K03505]
  POLE4 (119258584): LOW QUALITY PROTEIN: DNA polymerase epsilon subunit 4 [K03506; EC 2.7.7.7]
  POLL (119233545): DNA polymerase lambda isoform X1 [K03512; EC 2.7.7.7, 4.2.99.-]
  MUTYH (119236175): adenine DNA glycosylase isoform X1 [K03575; EC 3.2.2.31]
  UNG (119244883): uracil-DNA glycosylase [K03648; EC 3.2.2.27]
  119247025: LOW QUALITY PROTEIN: uracil-DNA glycosylase-like [K03648; EC 3.2.2.27]
  MPG (119242405): DNA-3-methyladenine glycosylase [K03652; EC 3.2.2.21]
  OGG1 (119255325): N-glycosylase\/DNA lyase [K03660; EC 3.2.2.-, 4.2.99.18]
  FEN1 (119250081): flap endonuclease 1 [K04799; EC 3.1.-.-]
  PCNA (119232790): proliferating cell nuclear antigen [K04802]
  119238731: proliferating cell nuclear antigen-like [K04802]
  PARG (119234484): poly(ADP-ribose) glycohydrolase isoform X1 [K07759; EC 3.2.1.143]
  PNKP (119249604): bifunctional polynucleotide phosphatase\/kinase isoform X1 [K08073; EC 3.1.3.32, 2.7.1.78]
  NEIL1 (119238407): endonuclease 8-like 1 isoform X1 [K10567; EC 3.2.2.-, 4.2.99.18]
  NEIL2 (119258042): endonuclease 8-like 2 isoform X1 [K10568; EC 3.2.2.-, 4.2.99.18]
  NEIL3 (119257998): endonuclease 8-like 3 [K10569; EC 3.2.2.-, 4.2.99.18]
  LIG1 (119249503): DNA ligase 1 isoform X1 [K10747; EC 6.5.1.1, 6.5.1.6, 6.5.1.7]
  RFC1 (119261404): LOW QUALITY PROTEIN: replication factor C subunit 1 [K10754]
  RFC2 (119241504): replication factor C subunit 2 isoform X2 [K10755]
  RFC4 (119257380): replication factor C subunit 4 [K10755]
  RFC5 (119244935): replication factor C subunit 5 [K10756]
  RFC3 (119258836): LOW QUALITY PROTEIN: replication factor C subunit 3 [K10756]
  APEX1 (119238853): DNA-(apurinic or apyrimidinic site) endonuclease [K10771; EC 3.1.11.2]
  NTHL1 (119242031): endonuclease III-like protein 1 isoform X1 [K10773; EC 3.2.2.-, 4.2.99.18]
  LIG3 (119232568): DNA ligase 3 isoform X1 [K10776; EC 6.5.1.1]
  PARP2 (119238848): poly [ADP-ribose] polymerase 2 [K10798, K28005; EC 2.4.2.-, 2.4.2.30]
  PARP4 (119258933): protein mono-ADP-ribosyltransferase PARP4 isoform X1 [K10798; EC 2.4.2.-]
  PARP3 (119260893): protein mono-ADP-ribosyltransferase PARP3 [K10798; EC 2.4.2.-]
  SMUG1 (119248004): single-strand selective monofunctional uracil DNA glycosylase isoform X1 [K10800; EC 3.2.2.-]
  119239393: LOW QUALITY PROTEIN: high mobility group protein B1-like [K10802]
  119241258: high mobility group protein B1-like [K10802]
  HMGB1 (119258812): high mobility group protein B1 [K10802]
  XRCC1 (119249416): DNA repair protein XRCC1 isoform X1 [K10803]
  TDP1 (119239290): tyrosyl-DNA phosphodiesterase 1 isoform X2 [K10862; EC 3.1.4.-]
  APTX (119230949): aprataxin isoform X2 [K10863; EC 3.6.1.70, 3.6.1.71, 3.6.1.72]
  119253332: aprataxin-like [K10863; EC 3.6.1.70, 3.6.1.71, 3.6.1.72]
  ADPRS (119235188): ADP-ribosylhydrolase ARH3 [K11687; EC 3.2.1.143]
  TDG (119247359): G\/T mismatch-specific thymine DNA glycosylase isoform X1 [K20813; EC 3.2.2.29]
  119247368: LOW QUALITY PROTEIN: G\/T mismatch-specific thymine DNA glycosylase-like [K20813; EC 3.2.2.29]
  PARP1 (119244558): poly [ADP-ribose] polymerase 1 [K24070; EC 2.4.2.30]
